Transcriptional regulation by small RNAs

Organism: Gallus gallus
Source: Reactome R-GGA-5578749; GO: regulation of miRNA-mediated gene silencing (GO:0060964)

Inferred computationally, by protein orthology, from the curated human pathway; names of forms and residue numbers follow that pathway's proteins.

References, PMID: 24680896, 16936726, 15643423, 21948593, 22722852, 22053081, 18852463, 25131816, 23882114, 15963934, 16373483, 23150874, 24468964, 20373265, 22336708, 22283730, 22445173, 24384674, 22961379, 24388755, 19771207

Parent pathway: Gene Silencing by RNA

Steps in order:

1. Importin-8 binds AGO2:miRNA
Equation: IPO8 + AGO2:miRNA -> IPO8:AGO2:miRNA
Compartment: cytosol
Where:
  AGO2:miRNA = complex of Ghost homologue of miRNA, AGO2
  IPO8:AGO2:miRNA = complex of IPO8, AGO2:miRNA
References, PMID: 24596094, 19167051, 22064859, 24388755, 18852463
Follows, from another pathway: Removal of miRNA passenger strand (in MicroRNA (miRNA) biogenesis)
Leads to: step 2

2. Importin-8 imports AGO2:miRNA into the nucleus
Equation: IPO8:AGO2:miRNA [cytosol] + RAN:GTP [cytosol] -> AGO2:miRNA [nucleoplasm] + IPO8:RAN:GTP [nucleoplasm]
Where:
  RAN:GTP = complex of GTP, RAN
  IPO8:RAN:GTP = complex of IPO8, RAN:GTP
References, PMID: 9214382, 24596094, 23150874, 22064859, 19167051, 15643423, 18842624, 24388755, 23882114

3. TNRC6A binds AGO2:miRNA
Equation: TNRC6A + AGO2:miRNA -> TNRC6A:AGO2:miRNA
Compartment: cytosol
Where:
  TNRC6A:AGO2:miRNA = complex of TNRC6A, AGO2:miRNA
References, PMID: 23150874, 19383769, 19383768, 19398495, 13130130, 18978028
Follows, from another pathway: Removal of miRNA passenger strand (in MicroRNA (miRNA) biogenesis)
Leads to: step 4

4. TNRC6A:AGO2:miRNA is transported into the nucleus
Equation: TNRC6A:AGO2:miRNA [cytosol] -> TNRC6A:AGO2:miRNA [nucleoplasm]
References, PMID: 23150874

Members (4): AGO2, IPO8, RAN, TNRC6A